AMP biosynthesis via de novo pathway in Spongiactinospora gelatinilytica

Class: Purine metabolism. Proteins placed by automatic annotation (unreviewed entries).

Sub-pathway: AMP from IMP
Step 1 of 2: adenylosuccinate synthase (EC 6.3.4.4). Genes: purA (C1I98_25010, A0A2W2FQH5)
  IMP + L-aspartate + GTP = N(6)-(1,2-dicarboxyethyl)-AMP + GDP + phosphate + 2 H(+) [RHEA:15753]
Step 2 of 2: adenylosuccinate lyase (EC 4.3.2.2). Genes: C1I98_28960 (A0A2W2GFG1)
  N(6)-(1,2-dicarboxyethyl)-AMP = fumarate + AMP [RHEA:16853]
  (2S)-2-[5-amino-1-(5-phospho-beta-D-ribosyl)imidazole-4-carboxamido]succinate = 5-amino-1-(5-phospho-beta-D-ribosyl)imidazole-4-carboxamide + fumarate [RHEA:23920]
